Organism: Leptospira ognonensis. Proteins placed by automatic annotation (unreviewed entries).

Sub-pathway: AMP from IMP
Step 1 of 2: adenylosuccinate synthase (EC 6.3.4.4). Genes: purA (EHQ58_13270, A0A4R9K024)
  IMP + L-aspartate + GTP = N(6)-(1,2-dicarboxyethyl)-AMP + GDP + phosphate + 2 H(+) [RHEA:15753]
Step 2 of 2: adenylosuccinate lyase (EC 4.3.2.2). Genes: EHQ58_16220 (A0A4R9JV35)
  (2S)-2-[5-amino-1-(5-phospho-beta-D-ribosyl)imidazole-4-carboxamido]succinate = 5-amino-1-(5-phospho-beta-D-ribosyl)imidazole-4-carboxamide + fumarate [RHEA:23920]
  N(6)-(1,2-dicarboxyethyl)-AMP = fumarate + AMP [RHEA:16853]

Pathway: AMP biosynthesis via de novo pathway (purine metabolism) in Leptospira ognonensis.
